Cysteine Metabolism in Bdellovibrio exovorus JSS
Subsystem of EMBL GEMs Bdellovibrio exovorus JSS, a genome-scale metabolic model of Bdellovibrio exovorus JSS. It holds 12 reactions and 15 genes.
The model file names no subsystems; reactions are grouped by the subsystem or pathway that their identifiers have in BiGG, VMH, KEGG or MetaCyc, so a group may be only a fragment of its pathway.

- Cys-Gly + H2O → L-Cysteine + Glycine in the cytosol. Alanyl aminopeptidase (cys-gly) (EC 3.4.13.18), encoded by WP_015468890.1 or WP_015469658.1 or WP_083860476.1.
- O-Acetyl-L-serine + Reduced thioredoxin + Thiosulfate ⇌ Acetate + L-Cysteine + H+ + Sulfite + Oxidized thioredoxin in the cytosol. Cysteine synthase  Thiosulfate (EC 2.5.1.47, 2.5.1.49, 4.2.99.8), encoded by WP_015470159.1.
- L-Cysteine + H2O → Hydrogen sulfide + Ammonium + Pyruvate in the cytosol. Cysteine Desulfhydrase (EC 4.4.1.8), encoded by WP_041575220.1 or WP_051056802.1.
- O-Acetyl-L-serine + Hydrogen sulfide → Acetate + L-Cysteine + H+ in the cytosol. Cysteine synthase (EC 2.5.1.65), encoded by WP_015469042.1 or WP_015470159.1 or WP_015471205.1.
- O-Acetyl-L-serine + Hydrogen sulfide → Acetate + L-Cysteine in the cytosol. Cysteine synthase (EC 2.5.1.47, 2.5.1.65), encoded by WP_015470159.1.
- ATP + GTP + H2O + Sulfate → Adenosine 5'-phosphosulfate + GDP + Phosphate + Diphosphate in the cytosol. Sulfate adenyltransferase (EC 2.7.7.4), encoded by WP_015470630.1.
- Adenosine 5'-phosphosulfate + ATP → ADP + H+ + 3'-Phosphoadenylyl sulfate in the cytosol. Adenylyl-sulfate kinase (EC 2.7.1.25), encoded by WP_015471320.1.
- 3'-Phosphoadenylyl sulfate + Reduced thioredoxin → 2 H+ + Adenosine 3',5'-bisphosphate + Sulfite + Oxidized thioredoxin in the cytosol. Phosphoadenylyl-sulfate reductase (thioredoxin) (EC 1.8.4.8), encoded by WP_015469684.1.
- H2O + Adenosine 3',5'-bisphosphate → AMP + Phosphate in the cytosol. 3',5'-bisphosphate nucleotidase (EC 3.1.3.7), no gene assigned.
- Glutaredoxin (reduced) + 3'-Phosphoadenylyl sulfate → Glutaredoxin (oxidized) + 2 H+ + Adenosine 3',5'-bisphosphate + Sulfite in the cytosol. Phosphoadenylyl-sulfate reductase (glutaredoxin) (EC 1.8.4.8), encoded by WP_015470335.1 or WP_015470547.1.
- Acetyl-CoA + L-Serine ⇌ O-Acetyl-L-serine + CoA in the cytosol. Serine O-acetyltransferase (EC 2.3.1.30), encoded by WP_015470674.1.
- O-Acetyl-L-serine + Thiosulfate → Acetate + S-Sulfo-L-cysteine in the cytosol. O-acetyl-L-serine sulfhydrylase (EC 2.5.1.47), encoded by WP_015470159.1 or WP_015470849.1.